A KEGG organism pathway
Organism: Pseudodesulfovibrio nedwellii (Prokaryotes > Bacteria > Thermodesulfobacteriota > Pseudodesulfovibrio)
Derived from the reference map by orthology, which does not show that the pathway is active here.

Reaction sequence 1
1) L-Serine <=> O-Acetyl-L-serine. L-Serine + Acetyl-CoA <=> O-Acetyl-L-serine + CoA (R00586, EC 2.3.1.30). Catalysed by serine O-acetyltransferase: cysE (SYK_04730).
2) O-Acetyl-L-serine + Hydrogen sulfide => L-Cysteine. O-Acetyl-L-serine + Hydrogen sulfide <=> L-Cysteine + Acetate (R00897, EC 2.5.1.47). Catalysed by cysteine synthase: cysK (SYK_04740).

Reaction sequence 2 (genes listed for only part of it)
1) L-Aspartate => 4-Phospho-L-aspartate. ATP + L-Aspartate <=> ADP + 4-Phospho-L-aspartate (R00480, EC 2.7.2.4). Catalysed by aspartate kinase: SYK_04360.
2) 4-Phospho-L-aspartate => L-Aspartate 4-semialdehyde. L-Aspartate 4-semialdehyde + Orthophosphate + NADP+ <=> 4-Phospho-L-aspartate + NADPH + H+ (R02291, EC 1.2.1.11). Catalysed by aspartate-semialdehyde dehydrogenase: asd (SYK_08830).
3) L-Aspartate 4-semialdehyde <=> L-Homoserine. L-Homoserine + NAD+ <=> L-Aspartate 4-semialdehyde + NADH + H+ (R01773, EC 1.1.1.3). Catalysed by homoserine dehydrogenase: hom (SYK_07570). Alternatively: L-Homoserine + NADP+ <=> L-Aspartate 4-semialdehyde + NADPH + H+ (R01775, EC 1.1.1.3). Catalysed by homoserine dehydrogenase: hom.
4) L-Homoserine <=> O-Succinyl-L-homoserine. Succinyl-CoA + L-Homoserine <=> CoA + O-Succinyl-L-homoserine (R01777, EC 2.3.1.46). Catalysed by homoserine O-acetyltransferase/O-succinyltransferase: metX (SYK_24990).
5) O-Succinyl-L-homoserine => L-Cystathionine. Reaction R03260. No gene is listed for this step.
6) From the product of step 3: L-Homoserine => O-Phospho-L-homoserine. Reaction R01771. No gene is listed for this step.
7) O-Phospho-L-homoserine => L-Cystathionine. Reaction R13363. No gene is listed for this step.
8) L-Cystathionine => L-Homocysteine. Reaction R01286. No gene is listed for this step.
9) L-Homocysteine => L-Methionine. 5-Methyltetrahydrofolate + L-Homocysteine <=> Tetrahydrofolate + L-Methionine (R00946, EC 2.1.1.13). Catalysed by 5-methyltetrahydrofolate--homocysteine methyltransferase: SYK_24830. Alternatively: 5-Methyltetrahydropteroyltri-L-glutamate + L-Homocysteine <=> Tetrahydropteroyltri-L-glutamate + L-Methionine (R04405, EC 2.1.1.14). Catalysed by 5-methyltetrahydropteroyltriglutamate--homocysteine methyltransferase: metE (SYK_30980).

Reaction sequence 3 (genes listed for only part of it)
1) L-Methionine => S-Adenosyl-L-methionine. Orthophosphate + Diphosphate + S-Adenosyl-L-methionine <=> ATP + L-Methionine + H2O (R00177, EC 2.5.1.6). Catalysed by S-adenosylmethionine synthetase: metK (SYK_31860).
2) S-Adenosyl-L-methionine => S-Adenosyl-L-homocysteine. S-Adenosyl-L-methionine + DNA cytosine <=> S-Adenosyl-L-homocysteine + 5-Methylcytosine in DNA (R04858, EC 2.1.1.37). Catalysed by DNA (cytosine-5)-methyltransferase 1: SYK_07110, SYK_23950.
3) S-Adenosyl-L-homocysteine => L-Homocysteine. S-Adenosyl-L-homocysteine + H2O <=> Adenosine + L-Homocysteine (R00192, EC 3.13.2.1). Catalysed by adenosylhomocysteinase: ahcY (SYK_29830).
4) L-Serine + L-Homocysteine => L-Cystathionine. Reaction R01290. No gene is listed for this step.

Further reactions
* 5'-Methylthioadenosine => S-Methyl-5-thio-D-ribose 1-phosphate. 5'-Methylthioadenosine + Orthophosphate <=> Adenine + S-Methyl-5-thio-D-ribose 1-phosphate (R01402, EC 2.4.2.28). Catalysed by 5'-methylthioadenosine phosphorylase: SYK_06220; purine-nucleoside/S-methyl-5'-thioadenosine phosphorylase / adenosine deaminase: SYK_26370.
* S-Methyl-5-thio-D-ribose 1-phosphate <=> S-Methyl-5-thio-D-ribulose 1-phosphate (R04420, EC 5.3.1.23). Catalysed by methylthioribose-1-phosphate isomerase: mtnA (SYK_00660).
* Methanethiol => L-Methionine. O-Acetyl-L-homoserine + Methanethiol <=> L-Methionine + Acetate (R00651, EC 2.5.1.49). Catalysed by O-acetylhomoserine (thiol)-lyase: metY-1 (SYK_04210).
* 5'-Methylthioadenosine => 5'-S-Methyl-5'-thioinosine. 5'-Methylthioadenosine + H2O <=> 5'-S-Methyl-5'-thioinosine + Ammonia (R09660, EC 3.5.4.31). Catalysed by 5-methylthioadenosine/S-adenosylhomocysteine deaminase: mtaD (SYK_06230).
* L-Aspartate 4-semialdehyde => L-Homocysteine. Hydrogen sulfide + L-Aspartate 4-semialdehyde + 2 Reduced ferredoxin + 2 H+ <=> L-Homocysteine + H2O + 2 Oxidized ferredoxin (R12505, EC 2.8.1.16). Catalysed by L-aspartate semialdehyde sulfurtransferase: SYK_23440; L-aspartate semialdehyde sulfurtransferase ferredoxin: SYK_04670.
* S-Inosyl-L-homocysteine => S-Adenosyl-L-homocysteine. S-Adenosyl-L-homocysteine + H2O <=> S-Inosyl-L-homocysteine + Ammonia (R00193, EC 3.5.4.28). Catalysed by 5-methylthioadenosine/S-adenosylhomocysteine deaminase: mtaD.
* L-Homoserine => O-Acetyl-L-homoserine. Acetyl-CoA + L-Homoserine <=> CoA + O-Acetyl-L-homoserine (R01776, EC 2.3.1.31). Catalysed by homoserine O-acetyltransferase/O-succinyltransferase: metX.
* O-Acetyl-L-homoserine => L-Homocysteine. O-Acetyl-L-homoserine + Hydrogen sulfide <=> L-Homocysteine + Acetate (R01287, EC 2.5.1.49). Catalysed by O-acetylhomoserine (thiol)-lyase: metY-1.
* O-Acetyl-L-homoserine => L-Homocysteine. O-Acetyl-L-homoserine + Thiosulfate + Thioredoxin + H+ <=> L-Homocysteine + Sulfite + Thioredoxin disulfide + Acetate (R02026). Catalysed by O-acetylhomoserine (thiol)-lyase: metY-1.
* 2-Oxobutanoate <=> (S)-2-Aminobutanoate. (S)-2-Aminobutanoate + 2-Oxoglutarate <=> 2-Oxobutanoate + L-Glutamate (R10991, EC 2.6.1.42). Catalysed by branched-chain amino acid aminotransferase: ilvE (SYK_07550), SYK_08820.
* 3-Sulfino-L-alanine <=> L-Alanine + Sulfur dioxide (R00863, EC 4.1.1.12). Catalysed by aspartate 4-decarboxylase: asdA (SYK_22330).
* 3-Sulfino-L-alanine => 3-Sulfinylpyruvate. 3-Sulfino-L-alanine + 2-Oxoglutarate <=> 3-Sulfinylpyruvate + L-Glutamate (R02619, EC 2.6.1.1). Catalysed by aspartate aminotransferase: SYK_09330, aspB (SYK_26970); aspartate aminotransferase: SYK_18730.
* L-Cysteine <=> Mercaptopyruvate. L-Cysteine + 2-Oxoglutarate <=> Mercaptopyruvate + Glutamate (R00896, EC 2.6.1.1). Catalysed by aspartate aminotransferase: SYK_09330, aspB; aspartate aminotransferase: SYK_18730.
* L-Cysteate <=> 3-Sulfopyruvate. L-Cysteate + 2-Oxoglutarate <=> 3-Sulfopyruvate + L-Glutamate (R02433, EC 2.6.1.1). Catalysed by aspartate aminotransferase: SYK_09330, aspB; aspartate aminotransferase: SYK_18730.
* L-Cysteine <=> D-Cysteine (R00903, EC 5.1.1.10). Catalysed by amino-acid racemase: SYK_12230.
* L-Serine => Dehydroalanine. L-Serine <=> Dehydroalanine + H2O (R00590, EC 4.3.1.17). Catalysed by L-serine dehydratase: SYK_02010.
* O-Phospho-L-serine => L-Cysteine. O-Phospho-L-serine + Hydrogen sulfide <=> L-Cysteine + Orthophosphate (R07274, EC 2.5.1.47). Catalysed by cysteine synthase: cysK.

The pathway described above: Cysteine and methionine metabolism - Pseudodesulfovibrio nedwellii
KEGG pathway pnw00270
Class: Metabolism > Amino acid metabolism

Modules complete in this genome
* Cysteine biosynthesis, serine => cysteine (M00021)
